Organism: Nocardioides zeae. Proteins placed by automatic annotation (unreviewed entries).

Sub-pathway: carbamoyl phosphate from L-arginine
Step 1 of 2: arginine deiminase (EC 3.5.3.6). Genes: arcA (G3T38_18240, A0A6P0HPP4)
  L-arginine + H2O = L-citrulline + NH4(+) [RHEA:19597]

Pathway: L-arginine degradation via ADI pathway (amino-acid degradation) in Nocardioides zeae.
